N-acetylmuramate degradation in Acidilutibacter cellobiosedens

Class: Amino-sugar metabolism. Proteins placed by automatic annotation (unreviewed entries).

Member: N-acetylmuramic acid 6-phosphate etherase (EC 4.2.1.126). Genes: murQ (EQM13_02915, A0A410Q9D9)
  N-acetyl-D-muramate 6-phosphate + H2O = N-acetyl-D-glucosamine 6-phosphate + (R)-lactate [RHEA:26410]
